Organism: Daucus carota
Source: MapMan bin assignment (PLAZA 5.0)

MnmA pathway (1):
DCAR_000723

GTPase (1):
DCAR_008707

MapMan bin: RNA processing > organelle machinery > RNA modification > tRNA modification
Identifier: 16.11.3.1
Parent bin: RNA processing > organelle machinery > RNA modification
Child terms with annotated genes: RNA processing > organelle machinery > RNA modification > tRNA modification > MnmA pathway (1); RNA processing > organelle machinery > RNA modification > tRNA modification > GTPase (TrmE) (1)
